EMBL GEMs Marinimicrobium agarilyticum DSM 16975: Alanine and Aspartate Metabolism
Organism: Marinimicrobium agarilyticum DSM 16975
6 reactions and 8 genes.
The model file names no subsystems; reactions are grouped by the subsystem or pathway that their identifiers have in BiGG, VMH, KEGG or MetaCyc, so a group may be only a fragment of its pathway.

reaction | equation | compartment | EC | gene rule | PMID
Alanine racemase | L-Alanine <=> D-Alanine | cytosol | 5.1.1.1 | WP_084646103.1 | -
L-alanine transaminase | 2-Oxoglutarate + L-Alanine <=> L-Glutamate + Pyruvate | cytosol | 2.6.1.2 | WP_027328851.1 or WP_036189296.1 | -
Aspartate transaminase | 2-Oxoglutarate + L-Aspartate <=> L-Glutamate + Oxaloacetate | cytosol | 2.6.1.1 | WP_027328648.1 or WP_027330274.1 or WP_036189296.1 or WP_051234929.1 | -
Aspartate semialdehyde dehydrogenase  irreversible | 4-Phospho-L-aspartate + H+ + Nicotinamide adenine dinucleotide phosphate - reduced => L-Aspartate 4-semialdehyde + Nicotinamide adenine dinucleotide phosphate + Phosphate | cytosol | 1.2.1.11 | WP_027330885.1 | -
Asparagine synthase (glutamine-hydrolysing) | L-Aspartate + ATP + L-Glutamine + H2O => AMP + L-Asparagine + L-Glutamate + H+ + Diphosphate | cytosol | 6.3.5.4 | - | -
L-aspartate oxidase | L-Aspartate + H2O + O2 => Hydrogen peroxide + Ammonium + Oxaloacetate | cytosol | 1.4.3.2 | WP_027328874.1 | -